Organism: Thermocrinis albus DSM 14484. Proteins placed by automatic annotation (unreviewed entries).

Sub-pathway: 2-oxobutanoate from pyruvate
Step 1 of 3: (R)-citramalate synthase (EC 2.3.3.21). Genes: Thal_0990 (D3SLJ2)
  pyruvate + acetyl-CoA + H2O = (3R)-citramalate + CoA + H(+) [RHEA:19045]

Sub-pathway: L-isoleucine from 2-oxobutanoate
Step 1 of 4: acetolactate synthase (EC 2.2.1.6). Genes: Thal_0953 (D3SLF5), Thal_1586 (D3SN84)
  2 pyruvate + H(+) = (2S)-2-acetolactate + CO2 [RHEA:25249]
Step 2 of 4: ketol-acid reductoisomerase (NADP(+)) (EC 1.1.1.86); ketol-acid reductoisomerase [NAD(P)(+)] (EC 1.1.1.383). Genes: ilvC (Thal_0897, D3SL99)
  (2R)-2,3-dihydroxy-3-methylbutanoate + NADP(+) = (2S)-2-acetolactate + NADPH + H(+) [RHEA:22068]
  (2R,3R)-2,3-dihydroxy-3-methylpentanoate + NADP(+) = (S)-2-ethyl-2-hydroxy-3-oxobutanoate + NADPH + H(+) [RHEA:13493]
Step 3 of 4: dihydroxy-acid dehydratase (EC 4.2.1.9). Genes: ilvD (Thal_1387, D3SMN8)
  (2R,3R)-2,3-dihydroxy-3-methylpentanoate = (S)-3-methyl-2-oxopentanoate + H2O [RHEA:27694]
  (2R)-2,3-dihydroxy-3-methylbutanoate = 3-methyl-2-oxobutanoate + H2O [RHEA:24809]
Step 4 of 4: branched-chain-amino-acid transaminase (EC 2.6.1.42). Genes: ilvE (Thal_0472, D3SPL9)
  L-valine + 2-oxoglutarate = 3-methyl-2-oxobutanoate + L-glutamate [RHEA:24813]
  L-leucine + 2-oxoglutarate = 4-methyl-2-oxopentanoate + L-glutamate [RHEA:18321]
  L-isoleucine + 2-oxoglutarate = (S)-3-methyl-2-oxopentanoate + L-glutamate [RHEA:24801]

Pathway: L-isoleucine biosynthesis (amino-acid biosynthesis) in Thermocrinis albus DSM 14484.
